L-valine degradation I

Organism: Zea mays
Source: CornCyc table of 20230103 (computationally predicted pathway/genome database)

Identifier: VALDEG-PWY
Pathway class: L-valine Degradation
Linked pathways: 3-methyl-2-oxobutanoate -> phosphopantothenate biosynthesis I
Evidence in the reference record: computational

Summary (from the reference record of this pathway):
In plants the branched-chain amino acids, leucine, isoleucine and valine, can be broken down. The end products of the catabolic pathways, acetyl-CoA, propionyl-CoA and acetoacetate, enter the TCA cycle to generate energy. The branched-chain amino acids promote their own degradations, but only during seed germination, senescence, or under sugar starvation. It suggests the degradation pathways provide alternative carbon sources for the plant during severe conditions. In addition, the branched-chain amino acids and their derived alpha-keto acids are cytotoxic. Thus the degradation pathways may be an important detoxification mechanism to prevent their build-up. Degradation of the three branched-chain amino acids shares the same enzymes for the initial steps. All the Arabidopsis enzymes for leucine degradation have been detected in mitochondria[PMID 14764908], suggesting a mitochondrial location of the pathway. A few later step enzymes for isoleucine and valine degradation were not detected in this organelle. Rather, they were found in peroxisomes. It is possible that the degradation of isoleucine and valine spans mitochondria and peroxisomes in Arabidopsis[PMID 14764908]. In some other plants including mung bean and sunflower, isolated peroxisomes can convert labeled branched-chain amino acids to propionyl- and acetyl-CoAs. It indicates peroxisomes could be the sole location of branched-chain amino acid degradation pathways in certain species[PMID 16666252, 16667190].

Steps:
1. L-valine + 2-oxoglutarate <=> L-glutamate + 3-methyl-2-oxobutanoate (EC 2.6.1.42; BRANCHED-CHAINAMINOTRANSFERVAL-RXN)
   no enzyme is linked to this step in the database
2. 3-methyl-2-oxobutanoate + coenzyme A + NAD+ => isobutanoyl-CoA + CO2 + NADH (EC 1.2.1.25; 1.2.1.25-RXN)
   no enzyme is linked to this step in the database
3. isobutanoyl-CoA + an oxidized electron-transfer flavoprotein + H+ => methylacrylyl-CoA + a reduced electron-transfer flavoprotein (EC 1.3.8.5; MEPROPCOA-FAD-RXN)
   no enzyme is linked to this step in the database
4. methylacrylyl-CoA + H2O => (S)-3-hydroxy-isobutanoyl-CoA (EC 4.2.1.17; METHYLACYLYLCOA-HYDROXY-RXN)
   no enzyme is linked to this step in the database
5. (S)-3-hydroxy-isobutanoyl-CoA + H2O => (S)-3-hydroxy-isobutanoate + H+ + coenzyme A (EC 3.1.2.4; 3-HYDROXYISOBUTYRYL-COA-HYDROLASE-RXN)
   no enzyme is linked to this step in the database
6. (S)-3-hydroxy-isobutanoate + NAD+ => H+ + NADH + (S)-methylmalonate-semialdehyde (EC 1.1.1.31; 3-HYDROXYISOBUTYRATE-DEHYDROGENASE-RXN)
   enzyme: 3-hydroxyisobutyrate dehydrogenase, encoded by Zm00001eb224720
7. (S)-methylmalonate-semialdehyde + coenzyme A + NAD+ + H2O => propanoyl-CoA + hydrogen carbonate + NADH + H+ (EC 1.2.1.27; RXN-11213)
   no enzyme is linked to this step in the database
8. L-glutamate + (S)-methylmalonate-semialdehyde <=> 2-oxoglutarate + (S)-3-amino-2-methylpropanoate (EC 2.6.1.22; 2.6.1.22-RXN)
   no enzyme is linked to this step in the database
   follows step 6

Genes (1): Zm00001eb224720
